Organism: Chitinophaga silvatica. Proteins placed by automatic annotation (unreviewed entries).

Other members. Genes: DVR12_15930 (A0A3E1Y8A2)

Pathway: UDP-alpha-D-xylose biosynthesis (nucleotide-sugar biosynthesis) in Chitinophaga silvatica.
